Organism: Chlamydomonas reinhardtii
Source: MapMan bin assignment (MapMan 3, JGI v5.5)

Deoxynucleotide (1):
CHLRE_17g715900v5

MapMan bin: C1-metabolism;nucleotide metabolism
Child terms with annotated genes: C1-metabolism;nucleotide metabolism > deoxynucleotide metabolism (1)
